Purine biosynthesis in Candidatus Pelagisphaera phototrophica

Genome GCF_014529625.1 (Verrucomicrobiota); 18 of 20 orthologous groups present.

- PurF, Glutamine phosphoribosylpyrophosphate amidotransferase (COG0034; EC 2.4.2.14): GA004_RS04015 (WP_283396012.1, 638 aa)
  5-phospho-beta-D-ribosylamine + L-glutamate + diphosphate = 5-phospho-alpha-D-ribose 1-diphosphate + L-glutamine + H2O
- PurD, Phosphoribosylamine-glycine ligase (COG0151; EC 6.3.4.13): GA004_RS14075 (WP_283394512.1, 430 aa)
  5-phospho-beta-D-ribosylamine + glycine + ATP = N(1)-(5-phospho-beta-D-ribosyl)glycinamide + ADP + phosphate + H(+)
- PurN, Folate-dependent phosphoribosylglycinamide formyltransferase (COG0299; EC 2.1.2.2): GA004_RS00130 (WP_283395255.1, 199 aa)
  N(1)-(5-phospho-beta-D-ribosyl)glycinamide + (6R)-10-formyltetrahydrofolate = N(2)-formyl-N(1)-(5-phospho-beta-D-ribosyl)glycinamide + (6S)-5,6,7,8-tetrahydrofolate + H(+)
- PurT, Formate-dependent phosphoribosylglycinamide formyltransferase (COG0027; EC 2.1.2.-): GA004_RS05010 (WP_283396208.1, 394 aa)
- PurU, Formyltetrahydrofolate hydrolase (COG0788; EC 3.5.1.10): GA004_RS01795 (WP_283395576.1, 286 aa), GA004_RS05275 (WP_283396261.1, 140 aa)
  (6R)-10-formyltetrahydrofolate + H2O = (6S)-5,6,7,8-tetrahydrofolate + formate + H(+)
- PurL1, Phosphoribosylformylglycinamidine (FGAM) synthase, synthetase domain (COG0046; EC 6.3.5.3): GA004_RS04390 (WP_283396086.1, 1325 aa)
  N(2)-formyl-N(1)-(5-phospho-beta-D-ribosyl)glycinamide + L-glutamine + ATP + H2O = 2-formamido-N(1)-(5-O-phospho-beta-D-ribosyl)acetamidine + L-glutamate + ADP + phosphate + H(+)
- PurL2, Phosphoribosylformylglycinamidine (FGAM) synthase, glutamine amidotransferase domain (COG0047; EC 6.3.5.3): GA004_RS04390 (WP_283396086.1, 1325 aa)
  N(2)-formyl-N(1)-(5-phospho-beta-D-ribosyl)glycinamide + L-glutamine + ATP + H2O = 2-formamido-N(1)-(5-O-phospho-beta-D-ribosyl)acetamidine + L-glutamate + ADP + phosphate + H(+)
- PurM, Phosphoribosylaminoimidazole (AIR) synthetase (COG0150; EC 6.3.3.1): GA004_RS04020 (WP_283396013.1, 360 aa)
  2-formamido-N(1)-(5-O-phospho-beta-D-ribosyl)acetamidine + ATP = 5-amino-1-(5-phospho-beta-D-ribosyl)imidazole + ADP + phosphate + H(+)
- PurK, Phosphoribosylaminoimidazole carboxylase (NCAIR synthetase) (COG0026; EC 6.3.4.18): GA004_RS14120 (WP_283394521.1, 388 aa)
  5-amino-1-(5-phospho-beta-D-ribosyl)imidazole + hydrogencarbonate + ATP = 5-carboxyamino-1-(5-phospho-D-ribosyl)imidazole + ADP + phosphate + 2 H(+)
- PurE, Phosphoribosylcarboxyaminoimidazole (NCAIR) mutase (COG0041; EC 5.4.99.18): GA004_RS14125 (WP_283394522.1, 164 aa)
  5-carboxyamino-1-(5-phospho-D-ribosyl)imidazole + H(+) = 5-amino-1-(5-phospho-D-ribosyl)imidazole-4-carboxylate
- PurC, Phosphoribosylaminoimidazole-succinocarboxamide (SAICAR) synthase (COG0152; EC 6.3.2.6): GA004_RS04310 (WP_283396070.1, 368 aa)
  5-amino-1-(5-phospho-D-ribosyl)imidazole-4-carboxylate + L-aspartate + ATP = (2S)-2-[5-amino-1-(5-phospho-beta-D-ribosyl)imidazole-4-carboxamido]succinate + ADP + phosphate + 2 H(+)
- PurB, Adenylosuccinate lyase (COG0015; EC 4.3.2.2): GA004_RS02155 (WP_283395648.1, 478 aa), GA004_RS03960 (WP_283396001.1, 440 aa)
  (1) N(6)-(1,2-dicarboxyethyl)-AMP = fumarate + AMP. (2) (2S)-2-[5-amino-1-(5-phospho-beta-D-ribosyl)imidazole-4-carboxamido]succinate = 5-amino-1-(5-phospho-beta-D-ribosyl)imidazole-4-carboxamide + fumarate
- PurH, Phosphoribosylaminoimidazolecarboxamide formyltransferase (AICAR transformylase) (COG0138; EC 2.1.2.3): GA004_RS08080 (WP_283396817.1, 474 aa), GA004_RS09685 (WP_283393655.1, 387 aa)
  (6R)-10-formyltetrahydrofolate + 5-amino-1-(5-phospho-beta-D-ribosyl)imidazole-4-carboxamide = 5-formamido-1-(5-phospho-D-ribosyl)imidazole-4-carboxamide + (6S)-5,6,7,8-tetrahydrofolate
- PurO, Archaeal IMP cyclohydrolase (COG3363; EC 3.5.4.10): GA004_RS04130 (WP_283396034.1, 242 aa)
  IMP + H2O = 5-formamido-1-(5-phospho-D-ribosyl)imidazole-4-carboxamide
- PurA, Adenylosuccinate synthase (COG0104; EC 6.3.4.4): GA004_RS14205 (WP_283394536.1, 522 aa)
  IMP + L-aspartate + GTP = N(6)-(1,2-dicarboxyethyl)-AMP + GDP + phosphate + 2 H(+)
- GuaB, IMP dehydrogenase/GMP reductase (COG0516; EC 1.1.1.205): GA004_RS14200 (WP_283394535.1, 522 aa)
  IMP + NAD(+) + H2O = XMP + NADH + H(+)
- GuaA1, GMP synthase, glutamine amidotransferase domain (COG0518; EC 6.3.5.2): GA004_RS16440 (WP_283394971.1, 529 aa)
  XMP + L-glutamine + ATP + H2O = GMP + L-glutamate + AMP + diphosphate + 2 H(+)
- GuaA2, GMP synthase, PP-ATPase domain/subunit (COG0519; EC 6.3.5.2): GA004_RS16440 (WP_283394971.1, 529 aa)
  XMP + L-glutamine + ATP + H2O = GMP + L-glutamate + AMP + diphosphate + 2 H(+)
Not found in this genome: PurS (COG1828), PurP (COG1759)
